Pyridoxal phosphate biosynthesis in Lysobacter enzymogenes M497-1

Genome GCF_002355975.1 (Gammaproteobacteria); 5 of 8 orthologous groups present.

- PdxB, 4-phosphoerythronate dehydrogenase (COG1052; EC 1.1.1.290): LEN_RS14300 (WP_096378856.1, 336 aa)
- dxs, Deoxyxylulose-5-phosphate synthase (COG1154; EC 2.2.1.7): LEN_RS07740 (WP_096377287.1, 636 aa)
- pdxA, 4-hydroxy-L-threonine phosphate dehydrogenase PdxA (COG1995; EC 1.1.1.262): LEN_RS06060 (WP_096377067.1, 335 aa)
- pdxJ, Pyridoxine 5'-phosphate synthase PdxJ (COG0854; EC 2.6.99.2): LEN_RS00070 (WP_096376161.1, 251 aa)
- pdxH, Pyridoxine/pyridoxamine 5'-phosphate oxidase (COG0259; EC 1.4.3.5): LEN_RS18560 (WP_096379630.1, 200 aa)
Not found in this genome: pdxK (COG2240), SNZ1 (COG0214), SNZ2 (COG0311)
